Organism: Avicennia marina
Source: MapMan bin assignment (PLAZA 5.0)

Genes assigned to this bin (1):
- MSTRG.18357

MapMan bin: Cellular respiration > oxidative phosphorylation > NADH dehydrogenase complex > non-core modules > alpha subcomplex > component NDUFA9
Identifier: 2.4.1.4.1.8
Parent bin: Cellular respiration > oxidative phosphorylation > NADH dehydrogenase complex > non-core modules > alpha subcomplex
